Biotin biosynthesis in Aurantiacibacter marinus

Class: Cofactor biosynthesis. Proteins placed by automatic annotation (unreviewed entries).

Sub-pathway: 7,8-diaminononanoate from 8-amino-7-oxononanoate (SAM route)
Step 1 of 1: adenosylmethionine--8-amino-7-oxononanoate transaminase (EC 2.6.1.62). Genes: bioA (AAV99_11985, A0A0H0XLK8)
  (8S)-8-amino-7-oxononanoate + S-adenosyl-L-methionine = S-adenosyl-4-methylsulfanyl-2-oxobutanoate + (7R,8S)-7,8-diammoniononanoate [RHEA:16861]

Sub-pathway: biotin from 7,8-diaminononanoate
Step 1 of 2: dethiobiotin synthase (EC 6.3.3.3). Genes: bioD (AAV99_11990, A0A0H0XJR7)
  (7R,8S)-7,8-diammoniononanoate + CO2 + ATP = (4R,5S)-dethiobiotin + ADP + phosphate + 3 H(+) [RHEA:15805]
  (7R,8S)-8-amino-7-(carboxyamino)nonanoate + ATP = (4R,5S)-dethiobiotin + ADP + phosphate + H(+) [RHEA:63684]
Step 2 of 2: biotin synthase (EC 2.8.1.6). Genes: bioB (AAV99_12000, A0A0H0XLW8)
  (4R,5S)-dethiobiotin + (sulfur carrier)-SH + 2 reduced [2Fe-2S]-[ferredoxin] + 2 S-adenosyl-L-methionine = (sulfur carrier)-H + biotin + 2 5'-deoxyadenosine + 2 L-methionine + 2 oxidized [2Fe-2S]-[ferredoxin] [RHEA:22060]
